One subsystem of EMBL GEMs Thermosulfidibacter takaii ABI70S6, a genome-scale metabolic model of Thermosulfidibacter takaii ABI70S6: 63 reactions and 11 genes.
The model file names no subsystems; reactions are grouped by the subsystem or pathway that their identifiers have in BiGG, VMH, KEGG or MetaCyc, so a group may be only a fragment of its pathway.

1. 1,2 diacylglycerol transport via flipping (periplasm to cytoplasm, n-C16:1)
   1,2-Diacyl-sn-glycerol (dihexadec-9-enoyl, n-C16:1) [periplasm] => 1,2-Diacyl-sn-glycerol (dihexadec-9-enoyl, n-C16:1) [cytosol]

2. 2-Acyl-sn-glycero-3-phosphoethanolamine (n-C14:1) transporter via facilitated diffusion (periplasm)
   2-Acyl-sn-glycero-3-phosphoethanolamine (n-C14:1) [periplasm] => 2-Acyl-sn-glycero-3-phosphoethanolamine (n-C14:1) [cytosol]

3. H+/Isovalerate symport (periplasm)
   H+ [periplasm] + 3-Methylbutanoic acid [periplasm] => H+ [cytosol] + 3-Methylbutanoic acid [cytosol]
   Genes: WP_068550446.1

4. Na+/Isovalerate symport (periplasm)
   Sodium [periplasm] + 3-Methylbutanoic acid [periplasm] => Sodium [cytosol] + 3-Methylbutanoic acid [cytosol]
   Genes: WP_068550446.1

5. 3OXOADPt LPAREN pp RPAREN
   H+ [periplasm] + 3-Oxoadipate [periplasm] <=> H+ [cytosol] + 3-Oxoadipate [cytosol]

6. 4-hydroxybenzoaldehyde transport in via proton symport  (periplasm)
   H+ [periplasm] + 4-Hydroxybenzaldehyde [periplasm] => H+ [cytosol] + 4-Hydroxybenzaldehyde [cytosol]

7. 4 hydroxyphenylacetate transport in via proton symport periplasm
   H+ [periplasm] + 4-Hydroxyphenylacetate [periplasm] => H+ [cytosol] + 4-Hydroxyphenylacetate [cytosol]
   Genes: WP_068549943.1

8. Acetate reversible transport via proton symport (periplasm)
   Acetate [periplasm] + H+ [periplasm] <=> Acetate [cytosol] + H+ [cytosol]
   Genes: WP_068550446.1

9. Na+/Acetate symport (periplasm)
   Acetate [periplasm] + Sodium [periplasm] <=> Acetate [cytosol] + Sodium [cytosol]
   Genes: WP_068550446.1

10. Adenine transport via proton symport (reversible) (periplasm)
   Adenine [periplasm] + H+ [periplasm] <=> Adenine [cytosol] + H+ [cytosol]
   Genes: WP_068548530.1

11. D-alanyl-D-alanine (DalaDala) transport via ABC system (periplasm)
   ATP [cytosol] + H2O [cytosol] + D-Alanyl-D-alanine [periplasm] => ADP [cytosol] + D-Alanyl-D-alanine [cytosol] + H+ [cytosol] + Phosphate [cytosol]

12. Arsenite transporter via sodium antiport (periplasm)
   Arsenite [cytosol] + Sodium [periplasm] => Sodium [cytosol] + Arsenite [periplasm]
   Genes: WP_068550543.1

13. L-aspartate transport in via proton symport (periplasm)
   L-Aspartate [periplasm] + H+ [periplasm] => L-Aspartate [cytosol] + H+ [cytosol]
   Genes: WP_068549521.1

14. Butyrate transport via proton symport, reversible (periplasm)
   Butyrate (n-C4:0) [periplasm] + H+ [periplasm] <=> Butyrate (n-C4:0) [cytosol] + H+ [cytosol]
   Genes: WP_068550446.1

15. Butyrate transport via sodium symport (periplasm)
   Butyrate (n-C4:0) [periplasm] + Sodium [periplasm] => Butyrate (n-C4:0) [cytosol] + Sodium [cytosol]
   Genes: WP_068550446.1

16. Benzaldehyde transport in via proton symport (periplasm)
   H+ [periplasm] + Benzaldehyde [periplasm] => H+ [cytosol] + Benzaldehyde [cytosol]

17. CO2 transporter via diffusion (periplasm)
   CO2 [periplasm] <=> CO2 [cytosol]
   Genes: none (spontaneous)

18. D-alanine transport in via proton symport (periplasm)
   D-Alanine [periplasm] + H+ [periplasm] => D-Alanine [cytosol] + H+ [cytosol]

19. Ethanol reversible transport via diffusion (periplasm)
   Ethanol [periplasm] <=> Ethanol [cytosol]
   Genes: none (spontaneous)

20. Formate transport via diffusion (cytoplasm to periplasm)
   Formate [cytosol] => Formate [periplasm]

21. L-glutamate transport via proton symport, reversible (periplasm)
   L-Glutamate [periplasm] + H+ [periplasm] <=> L-Glutamate [cytosol] + H+ [cytosol]
   Genes: WP_068549521.1

22. Glycerol-3-phosphate : phosphate antiporter (periplasm)
   Phosphate [cytosol] + Glycerol 3-phosphate [periplasm] => Glycerol 3-phosphate [cytosol] + Phosphate [periplasm]

23. Glycerol transport via channel (periplasm)
   Glycerol [cytosol] <=> Glycerol [periplasm]
   Genes: none (spontaneous)

24. H2O transport via diffusion (periplasm)
   H2O [periplasm] <=> H2O [cytosol]
   Genes: none (spontaneous)

25. H2s transport (periplasm)
   Hydrogen sulfide [cytosol] => Hydrogen sulfide [periplasm]
   Genes: none (spontaneous)

26. Hydrogen transport diffusion (periplasm)
   H2 [periplasm] <=> H2 [cytosol]
   Genes: none (spontaneous)

27. KDO(2)-lipid IV A transport via ABC system (periplasm)
   ATP [cytosol] + H2O [cytosol] + KDO(2)-lipid IV(A) [cytosol] => ADP [cytosol] + H+ [cytosol] + Phosphate [cytosol] + KDO(2)-lipid IV(A) [periplasm]
   Genes: WP_068549192.1

28. Methanol reversible transport via diffusion (periplasm)
   Methanol [periplasm] <=> Methanol [cytosol]
   Genes: none (spontaneous)

29. Manganese (Mn+2) transport in via proton symport (periplasm)
   H+ [periplasm] + Mn2+ [periplasm] => H+ [cytosol] + Mn2+ [cytosol]

30. Nickel transport out via antiport (periplasm)
   Nickel [cytosol] + H+ [periplasm] + Potassium [periplasm] => H+ [cytosol] + Potassium [cytosol] + Nickel [periplasm]

31. Nitrate transport in via proton symport (periplasm)
   H+ [periplasm] + Nitrate [periplasm] => H+ [cytosol] + Nitrate [cytosol]

32. Phosphatidate transport via ABC system (n-C16:1, periplasm)
   ATP [cytosol] + H2O [cytosol] + 1,2-dihexadec-9-enoyl-sn-glycerol 3-phosphate [cytosol] => ADP [cytosol] + H+ [cytosol] + Phosphate [cytosol] + 1,2-dihexadec-9-enoyl-sn-glycerol 3-phosphate [periplasm]
   Genes: WP_068549192.1

33. Phosphatidylethanolamine transport via ABC system (n-C12:0, periplasm)
   ATP [cytosol] + H2O [cytosol] + Phosphatidylethanolamine (didodecanoyl, n-C12:0) [cytosol] => ADP [cytosol] + H+ [cytosol] + Phosphate [cytosol] + Phosphatidylethanolamine (didodecanoyl, n-C12:0) [periplasm]
   Genes: WP_068549192.1

34. Phosphatidylethanolamine transport via ABC system (n-C14:0, periplasm)
   ATP [cytosol] + H2O [cytosol] + Phosphatidylethanolamine (ditetradecanoyl, n-C14:0) [cytosol] => ADP [cytosol] + H+ [cytosol] + Phosphate [cytosol] + Phosphatidylethanolamine (ditetradecanoyl, n-C14:0) [periplasm]
   Genes: WP_068549192.1

35. Phosphatidylethanolamine transport via ABC system (n-C14:1, periplasm)
   ATP [cytosol] + H2O [cytosol] + Phosphatidylethanolamine (ditetradec-7-enoyl, n-C14:1) [cytosol] => ADP [cytosol] + H+ [cytosol] + Phosphate [cytosol] + Phosphatidylethanolamine (ditetradec-7-enoyl, n-C14:1) [periplasm]
   Genes: WP_068549192.1

36. Phosphatidylethanolamine transport via ABC system (n-C16:0, periplasm)
   ATP [cytosol] + H2O [cytosol] + Phosphatidylethanolamine (dihexadecanoyl, n-C16:0) [cytosol] => ADP [cytosol] + H+ [cytosol] + Phosphate [cytosol] + Phosphatidylethanolamine (dihexadecanoyl, n-C16:0) [periplasm]
   Genes: WP_068549192.1

37. Phosphatidylethanolamine transport via ABC system (n-C16:1, periplasm)
   ATP [cytosol] + H2O [cytosol] + Phosphatidylethanolamine (dihexadec-9enoyl, n-C16:1) [cytosol] => ADP [cytosol] + H+ [cytosol] + Phosphate [cytosol] + Phosphatidylethanolamine (dihexadec-9enoyl, n-C16:1) [periplasm]
   Genes: WP_068549192.1

38. Phosphatidylethanolamine transport via ABC system (n-C18:0, periplasm)
   ATP [cytosol] + H2O [cytosol] + Phosphatidylethanolamine (dioctadecanoyl, n-C18:0) [cytosol] => ADP [cytosol] + H+ [cytosol] + Phosphate [cytosol] + Phosphatidylethanolamine (dioctadecanoyl, n-C18:0) [periplasm]
   Genes: WP_068549192.1

39. Phosphatidylethanolamine transport via ABC system (n-C18:1, periplasm)
   ATP [cytosol] + H2O [cytosol] + Phosphatidylethanolamine (dioctadec-11-enoyl, n-C18:1) [cytosol] => ADP [cytosol] + H+ [cytosol] + Phosphate [cytosol] + Phosphatidylethanolamine (dioctadec-11-enoyl, n-C18:1) [periplasm]
   Genes: WP_068549192.1

40. Phosphatidylglycerol transport via ABC system (n-C12:0, periplasm)
   ATP [cytosol] + H2O [cytosol] + Phosphatidylglycerol (didodecanoyl, n-C12:0) [cytosol] => ADP [cytosol] + H+ [cytosol] + Phosphate [cytosol] + Phosphatidylglycerol (didodecanoyl, n-C12:0) [periplasm]
   Genes: WP_068549192.1

41. Phosphatidylglycerol transport via ABC system (n-C14:0, periplasm)
   ATP [cytosol] + H2O [cytosol] + Phosphatidylglycerol (ditetradecanoyl, n-C14:0) [cytosol] => ADP [cytosol] + H+ [cytosol] + Phosphate [cytosol] + Phosphatidylglycerol (ditetradecanoyl, n-C14:0) [periplasm]
   Genes: WP_068549192.1

42. Phosphatidylglycerol transport via ABC system (n-C14:1, periplasm)
   ATP [cytosol] + H2O [cytosol] + Phosphatidylglycerol (ditetradec-7-enoyl, n-C14:1) [cytosol] => ADP [cytosol] + H+ [cytosol] + Phosphate [cytosol] + Phosphatidylglycerol (ditetradec-7-enoyl, n-C14:1) [periplasm]
   Genes: WP_068549192.1

43. Phosphatidylglycerol transport via ABC system (n-C16:0, periplasm)
   ATP [cytosol] + H2O [cytosol] + Phosphatidylglycerol (dihexadecanoyl, n-C16:0) [cytosol] => ADP [cytosol] + H+ [cytosol] + Phosphate [cytosol] + Phosphatidylglycerol (dihexadecanoyl, n-C16:0) [periplasm]
   Genes: WP_068549192.1

44. Phosphatidylglycerol transport via ABC system (n-C16:1, periplasm)
   ATP [cytosol] + H2O [cytosol] + Phosphatidylglycerol (dihexadec-9-enoyl, n-C16:1) [cytosol] => ADP [cytosol] + H+ [cytosol] + Phosphate [cytosol] + Phosphatidylglycerol (dihexadec-9-enoyl, n-C16:1) [periplasm]
   Genes: WP_068549192.1

45. Phosphatidylglycerol transport via ABC system (n-C18:0, periplasm)
   ATP [cytosol] + H2O [cytosol] + Phosphatidylglycerol (dioctadecanoyl, n-C18:0) [cytosol] => ADP [cytosol] + H+ [cytosol] + Phosphate [cytosol] + Phosphatidylglycerol (dioctadecanoyl, n-C18:0) [periplasm]
   Genes: WP_068549192.1

46. Phosphatidylglycerol transport via ABC system (n-C18:1, periplasm)
   ATP [cytosol] + H2O [cytosol] + Phosphatidylglycerol (dioctadec-11-enoyl, n-C18:1) [cytosol] => ADP [cytosol] + H+ [cytosol] + Phosphate [cytosol] + Phosphatidylglycerol (dioctadec-11-enoyl, n-C18:1) [periplasm]
   Genes: WP_068549192.1

47. Phosphatidylglycerophosphate transport via ABC system (n-C12:0, periplasm)
   ATP [cytosol] + H2O [cytosol] + Phosphatidylglycerophosphate (didodecanoyl, n-C12:0) [cytosol] => ADP [cytosol] + H+ [cytosol] + Phosphate [cytosol] + Phosphatidylglycerophosphate (didodecanoyl, n-C12:0) [periplasm]
   Genes: WP_068549192.1

48. Phosphatidylglycerophosphate transport via ABC system (n-C14:0, periplasm)
   ATP [cytosol] + H2O [cytosol] + Phosphatidylglycerophosphate (ditetradecanoyl, n-C14:0) [cytosol] => ADP [cytosol] + H+ [cytosol] + Phosphate [cytosol] + Phosphatidylglycerophosphate (ditetradecanoyl, n-C14:0) [periplasm]
   Genes: WP_068549192.1

49. Phosphatidylglycerophosphate transport via ABC system (n-C14:1, periplasm)
   ATP [cytosol] + H2O [cytosol] + Phosphatidylglycerophosphate (ditetradec-7-enoyl, n-C14:1) [cytosol] => ADP [cytosol] + H+ [cytosol] + Phosphate [cytosol] + Phosphatidylglycerophosphate (ditetradec-7-enoyl, n-C14:1) [periplasm]
   Genes: WP_068549192.1

50. Phosphatidylglycerophosphate transport via ABC system (n-C16:0, periplasm)
   ATP [cytosol] + H2O [cytosol] + Phosphatidylglycerophosphate (dihexadecanoyl, n-C16:0) [cytosol] => ADP [cytosol] + H+ [cytosol] + Phosphate [cytosol] + Phosphatidylglycerophosphate (dihexadecanoyl, n-C16:0) [periplasm]
   Genes: WP_068549192.1

51. Phosphatidylglycerophosphate transport via ABC system (n-C16:1, periplasm)
   ATP [cytosol] + H2O [cytosol] + Phosphatidylglycerophosphate (dihexadec-9-enoyl, n-C16:1) [cytosol] => ADP [cytosol] + H+ [cytosol] + Phosphate [cytosol] + Phosphatidylglycerophosphate (dihexadec-9-enoyl, n-C16:1) [periplasm]
   Genes: WP_068549192.1

52. Phosphatidylglycerophosphate transport via ABC system (n-C18:0, periplasm)
   ATP [cytosol] + H2O [cytosol] + Phosphatidylglycerophosphate (dioctadecanoyl, n-C18:0) [cytosol] => ADP [cytosol] + H+ [cytosol] + Phosphate [cytosol] + Phosphatidylglycerophosphate (dioctadecanoyl, n-C18:0) [periplasm]
   Genes: WP_068549192.1

53. Phosphatidylglycerophosphate transport via ABC system (n-C18:1, periplasm)
   ATP [cytosol] + H2O [cytosol] + Phosphatidylglycerophosphate (dioctadec-11-enoyl, n-C18:1) [cytosol] => ADP [cytosol] + H+ [cytosol] + Phosphate [cytosol] + Phosphatidylglycerophosphate (dioctadec-11-enoyl, n-C18:1) [periplasm]
   Genes: WP_068549192.1

54. Protoheme transport via ABC system (periplasm), EC 3.6.3.41
   ATP [cytosol] + H2O [cytosol] + Protoheme [cytosol] => ADP [cytosol] + H+ [cytosol] + Phosphate [cytosol] + Protoheme [periplasm]
   Genes: WP_068549030.1 and WP_068549131.1 and WP_068549132.1

55. Inorganic diphosphatase (one proton translocation) (periplasm), EC 3.6.1.1
   H2O [cytosol] + Diphosphate [cytosol] => 2 Phosphate [cytosol] + H+ [periplasm]
   Genes: WP_068550553.1

56. H+/Propionate symporter (periplasm)
   H+ [periplasm] + Propionate (n-C3:0) [periplasm] => H+ [cytosol] + Propionate (n-C3:0) [cytosol]
   Genes: WP_068550446.1

57. Na+/Propionate symporter (periplasm)
   Sodium [periplasm] + Propionate (n-C3:0) [periplasm] => Sodium [cytosol] + Propionate (n-C3:0) [cytosol]
   Genes: WP_068550446.1

58. Pyruvate reversible transport via proton symport (periplasm)
   H+ [periplasm] + Pyruvate [periplasm] <=> H+ [cytosol] + Pyruvate [cytosol]
   Genes: WP_068550446.1

59. Pyruvate transport via sodium symport
   Sodium [periplasm] + Pyruvate [periplasm] => Sodium [cytosol] + Pyruvate [cytosol]
   Genes: WP_068550446.1

60. Arsenate reversible transport via symport (periplasm)
   H+ [periplasm] + Arsenate [periplasm] <=> Arsenate [cytosol] + H+ [cytosol]

61. Arsenate transporter via sodium antiport (periplasm)
   Arsenate [cytosol] + Sodium [periplasm] => Sodium [cytosol] + Arsenate [periplasm]
   Genes: WP_068550543.1

62. Indole transport via proton symport, irreversible (periplasm)
   H+ [cytosol] + Indole [cytosol] => H+ [periplasm] + Indole [periplasm]
   Genes: WP_068548909.1

63. Indole transport via proton symport, reversible (periplasm)
   H+ [periplasm] + Indole [periplasm] <=> H+ [cytosol] + Indole [cytosol]

Subsystem: Transport, Inner Membrane